# Olfactory transduction - Mastomys coucha (southern multimammate mouse) (part 1 of 2)
KEGG pathway mcoc04740
Organism: Mastomys coucha (southern multimammate mouse) (Eukaryotes > Animals > Mammals > Rodents)
Derived from the reference map by orthology, which does not show that the pathway is active here.
Class: Organismal Systems > Sensory system

Within the compact cilia of the olfactory receptor neurons (ORNs) a cascade of enzymatic activity transduces the binding of an odorant molecule to a receptor into an electrical signal that can be transmitted to the brain. Odorant molecules bind to a receptor protein (R) coupled to an olfactory specific Gs-protein (G) and activate a type III adenylyl cyclase (AC), increasing intracellular cAMP levels. cAMP targets an olfactory-specific cyclic-nucleotide gated ion channel (CNG), allowing cations, particularly Na and Ca, to flow down their electrochemical gradients into the cell, depolarizing the ORN. Furthermore, the Ca entering the cell is able to activate a Ca-activated Cl channel, which would allow Cl to flow out of the cell, thus further increasing the depolarization. Elevated intracellular Ca causes adaptation by at least two different molecular steps: inhibition of the activity of adenylyl cyclase via CAMKII-dependent phosphorylation and down-regulation of the affinity of the CNG channel to cAMP.

## Interactions and regulation (reference wiring, genes placed by orthology)
  116067826 [OLFR] group (116067826 [OLFR], 116069681 [OLFR], 116071163 [OLFR], 116071177 [OLFR], 116071190 [OLFR], 116071196 [OLFR], 116071210 [OLFR], 116071214 [OLFR], 116071243 [OLFR], 116071252 [OLFR], 116071261 [OLFR], 116071264 [OLFR], 116071274 [OLFR], 116071282 [OLFR], 116071289 [OLFR], 116071294 [OLFR], 116071297 [OLFR], 116071306 [OLFR], 116072099 [OLFR], 116072106 [OLFR], 116072125 [OLFR], 116072140 [OLFR], 116072141 [OLFR], 116072142 [OLFR], 116072151 [OLFR], 116072160 [OLFR], 116072161 [OLFR], 116072176 [OLFR], 116072182 [OLFR], 116072184 [OLFR], 116072186 [OLFR], 116072195 [OLFR], 116072203 [OLFR], 116072219 [OLFR], 116072225 [OLFR], 116072229 [OLFR], 116072232 [OLFR], 116072251 [OLFR], 116072269 [OLFR], 116072270 [OLFR], 116072271 [OLFR], 116072276 [OLFR], 116072294 [OLFR], 116072302 [OLFR], 116072320 [OLFR], 116072326 [OLFR], 116072327 [OLFR], 116072339 [OLFR], 116072345 [OLFR], 116072353 [OLFR], 116072354 [OLFR], 116072361 [OLFR], 116072366 [OLFR], 116072367 [OLFR], 116072369 [OLFR], 116072377 [OLFR], 116072379 [OLFR], 116072390 [OLFR], 116072395 [OLFR], 116072396 [OLFR], 116072404 [OLFR], 116072407 [OLFR], 116072409 [OLFR], 116072421 [OLFR], 116072430 [OLFR], 116072431 [OLFR], 116072432 [OLFR], 116072433 [OLFR], 116072434 [OLFR], 116072480 [OLFR], 116072491 [OLFR], 116072522 [OLFR], 116072537 [OLFR], 116072556 [OLFR], 116072581 [OLFR], 116072585 [OLFR], 116072603 [OLFR], 116072623 [OLFR], 116072626 [OLFR], 116072631 [OLFR], 116072643 [OLFR], 116072644 [OLFR], 116072658 [OLFR], 116072672 [OLFR], 116072673 [OLFR], 116072675 [OLFR], 116072676 [OLFR], 116072677 [OLFR], 116072678 [OLFR], 116072683 [OLFR], 116072685 [OLFR], 116072692 [OLFR], 116072693 [OLFR], 116072699 [OLFR], 116072709 [OLFR], 116072715 [OLFR], 116072716 [OLFR], 116072717 [OLFR], 116072718 [OLFR], 116072728 [OLFR], 116072732 [OLFR], 116072745 [OLFR], 116072746 [OLFR], 116072747 [OLFR], 116072752 [OLFR], 116072761 [OLFR], 116072770 [OLFR], 116072772 [OLFR], 116072773 [OLFR], 116072783 [OLFR], 116072787 [OLFR], 116072799 [OLFR], 116072802 [OLFR], 116072819 [OLFR], 116072839 [OLFR], 116072853 [OLFR], 116072865 [OLFR], 116072866 [OLFR], 116072868 [OLFR], 116072877 [OLFR], 116072911 [OLFR], 116072931 [OLFR], 116072958 [OLFR], 116072965 [OLFR], 116073004 [OLFR], 116073053 [OLFR], 116073081 [OLFR], 116073082 [OLFR], 116073083 [OLFR], 116073122 [OLFR], 116073123 [OLFR], 116073124 [OLFR], 116073275 [OLFR], 116073276 [OLFR], 116073299 [OLFR], 116073332 [OLFR], 116073333 [OLFR], 116073334 [OLFR], 116073502 [OLFR], 116073598 [OLFR], 116074453 [OLFR], 116074455 [OLFR], 116074456 [OLFR], 116074457 [OLFR], 116074459 [OLFR], 116074460 [OLFR], 116074462 [OLFR], 116074527 [OLFR], 116074550 [OLFR], 116074577 [OLFR], 116074628 [OLFR], 116074713 [OLFR], 116074722 [OLFR], 116074738 [OLFR], 116074804 [OLFR], 116074835 [OLFR], 116074845 [OLFR], 116074847 [OLFR], 116074849 [OLFR], 116074855 [OLFR], 116074857 [OLFR], 116074863 [OLFR], 116074867 [OLFR], 116074870 [OLFR], 116074888 [OLFR], 116074889 [OLFR], 116074892 [OLFR], 116074905 [OLFR], 116074911 [OLFR], 116074915 [OLFR], 116074926 [OLFR], 116074942 [OLFR], 116074957 [OLFR], 116075016 [OLFR], 116075032 [OLFR], 116075051 [OLFR], 116075053 [OLFR], 116075079 [OLFR], 116075151 [OLFR], 116075152 [OLFR], 116075153 [OLFR], 116075208 [OLFR], 116075209 [OLFR], 116075215 [OLFR], 116075281 [OLFR], 116075764 [OLFR], 116075771 [OLFR], 116075779 [OLFR], 116075780 [OLFR], 116075791 [OLFR], 116075792 [OLFR], 116075793 [OLFR], 116075795 [OLFR], 116075796 [OLFR], 116075797 [OLFR], 116075798 [OLFR], 116075799 [OLFR], 116075800 [OLFR], 116075801 [OLFR], 116075802 [OLFR], 116075803 [OLFR], 116075805 [OLFR], 116075808 [OLFR], 116075809 [OLFR], 116075816 [OLFR], 116075834 [OLFR], 116075835 [OLFR], 116075837 [OLFR], 116075879 [OLFR], 116075880 [OLFR], 116075884 [OLFR], 116075894 [OLFR], 116075895 [OLFR], 116075912 [OLFR], 116075916 [OLFR], 116075955 [OLFR], 116075961 [OLFR], 116075978 [OLFR], 116076011 [OLFR], 116076012 [OLFR], 116076015 [OLFR], 116076016 [OLFR], 116076022 [OLFR], 116076039 [OLFR], 116076041 [OLFR], 116076042 [OLFR], 116076142 [OLFR], 116076162 [OLFR], 116076214 [OLFR], 116076220 [OLFR], 116076229 [OLFR], 116076230 [OLFR], 116076231 [OLFR], 116076310 [OLFR], 116076328 [OLFR], 116076375 [OLFR], 116076493 [OLFR], 116076494 [OLFR], 116076792 [OLFR], 116076793 [OLFR], 116076920 [OLFR], 116077004 [OLFR], 116077008 [OLFR], 116077026 [OLFR], 116077054 [OLFR], 116077081 [OLFR], 116077082 [OLFR], 116077086 [OLFR], 116077100 [OLFR], 116077114 [OLFR], 116077122 [OLFR], 116077125 [OLFR], 116077165 [OLFR], 116077167 [OLFR], 116077181 [OLFR], 116077182 [OLFR], 116077190 [OLFR], 116077214 [OLFR], 116077216 [OLFR], 116077217 [OLFR], 116077218 [OLFR], 116077219 [OLFR], 116077225 [OLFR], 116077248 [OLFR], 116077307 [OLFR], 116077325 [OLFR], 116077422 [OLFR], 116077477 [OLFR], 116077487 [OLFR], 116077499 [OLFR], 116077573 [OLFR], 116077672 [OLFR], 116077684 [OLFR], 116077725 [OLFR], 116077760 [OLFR], 116077812 [OLFR], 116077901 [OLFR], 116078008 [OLFR], 116078012 [OLFR], 116078016 [OLFR], 116078064 [OLFR], 116078106 [OLFR], 116078114 [OLFR], 116078144 [OLFR], 116078153 [OLFR], 116078304 [OLFR], 116078648 [OLFR], 116078668 [OLFR], 116078669 [OLFR], 116078688 [OLFR], 116078689 [OLFR], 116078695 [OLFR], 116078720 [OLFR], 116078864 [OLFR], 116078865 [OLFR], 116078868 [OLFR], 116078869 [OLFR], 116078870 [OLFR], 116078871 [OLFR], 116078872 [OLFR], 116078873 [OLFR], 116078874 [OLFR], 116078876 [OLFR], 116078877 [OLFR], 116078878 [OLFR], 116078879 [OLFR], 116078882 [OLFR], 116078883 [OLFR], 116078897 [OLFR], 116078908 [OLFR], 116078984 [OLFR], 116079008 [OLFR], 116079014 [OLFR], 116080928 [OLFR], 116081715 [OLFR], 116081727 [OLFR], 116081728 [OLFR], 116081774 [OLFR], 116081868 [OLFR], 116081959 [OLFR], 116081969 [OLFR], 116081989 [OLFR], 116081997 [OLFR], 116082040 [OLFR], 116082041 [OLFR], 116082163 [OLFR], 116082328 [OLFR], 116082780 [OLFR], 116083846 [OLFR], 116084288 [OLFR], 116084394 [OLFR], 116084443 [OLFR], 116084466 [OLFR], 116084494 [OLFR], 116084530 [OLFR], 116084536 [OLFR], 116084538 [OLFR], 116084544 [OLFR], 116084546 [OLFR], 116084568 [OLFR], 116084569 [OLFR], 116084584 [OLFR], 116084603 [OLFR], 116084615 [OLFR], 116084646 [OLFR], 116084711 [OLFR], 116084742 [OLFR], 116084838 [OLFR], 116084868 [OLFR], 116084983 [OLFR], 116085039 [OLFR], 116085093 [OLFR], 116085210 [OLFR], 116085212 [OLFR], 116085226 [OLFR], 116085243 [OLFR], 116086023 [OLFR], 116086024 [OLFR], 116086025 [OLFR], 116086026 [OLFR], 116086029 [OLFR], 116086030 [OLFR], 116086217 [OLFR], 116086243 [OLFR], 116086275 [OLFR], 116086276 [OLFR], 116086277 [OLFR], 116086305 [OLFR], 116086320 [OLFR], 116086321 [OLFR], 116086322 [OLFR], 116086323 [OLFR], 116086467 [OLFR], 116086468 [OLFR], 116086469 [OLFR], 116086470 [OLFR], 116086472 [OLFR], 116086473 [OLFR], 116086474 [OLFR], 116086475 [OLFR], 116086476 [OLFR], 116086477 [OLFR], 116086479 [OLFR], 116089301 [OLFR], 116089302 [OLFR], 116089303 [OLFR], 116089304 [OLFR], 116089305 [OLFR], 116089306 [OLFR], 116089307 [OLFR], 116090083 [OLFR], 116090084 [OLFR], 116090415 [OLFR], 116090420 [OLFR], 116090421 [OLFR], 116090422 [OLFR], 116090423 [OLFR], 116090424 [OLFR], 116090425 [OLFR], 116090426 [OLFR], 116090428 [OLFR], 116090429 [OLFR], 116090430 [OLFR], 116090431 [OLFR], 116090432 [OLFR], 116090434 [OLFR], 116090437 [OLFR], 116090439 [OLFR], 116091413 [OLFR], 116091617 [OLFR], 116091620 [OLFR], 116091621 [OLFR], 116091623 [OLFR], 116091681 [OLFR], 116091682 [OLFR], 116091684 [OLFR], 116091685 [OLFR], 116091689 [OLFR], 116091691 [OLFR], 116091701 [OLFR], 116091702 [OLFR], 116091703 [OLFR], 116091707 [OLFR], 116091710 [OLFR], 116091711 [OLFR], 116091715 [OLFR], 116091718 [OLFR], 116091719 [OLFR], 116091720 [OLFR], 116091721 [OLFR], 116091722 [OLFR], 116091723 [OLFR], 116091727 [OLFR], 116091759 [OLFR], 116091760 [OLFR], 116091762 [OLFR], 116091928 [OLFR], 116091929 [OLFR], 116091931 [OLFR], 116091933 [OLFR], 116091934 [OLFR], 116091936 [OLFR], 116091937 [OLFR], 116091939 [OLFR], 116091940 [OLFR], 116091941 [OLFR], 116091942 [OLFR], 116091943 [OLFR], 116091944 [OLFR], 116091945 [OLFR], 116091946 [OLFR], 116091947 [OLFR], 116091948 [OLFR], 116091950 [OLFR], 116091951 [OLFR], 116091952 [OLFR], 116091953 [OLFR], 116091954 [OLFR], 116091955 [OLFR], 116091957 [OLFR], 116091958 [OLFR], 116092049 [OLFR], 116092050 [OLFR], 116092055 [OLFR], 116092056 [OLFR], 116092057 [OLFR], 116092059 [OLFR], 116092060 [OLFR], 116092061 [OLFR], 116092063 [OLFR], 116092065 [OLFR], 116092066 [OLFR], 116092067 [OLFR], 116092068 [OLFR], 116092069 [OLFR], 116092070 [OLFR], 116092071 [OLFR], 116092072 [OLFR], 116092073 [OLFR], 116092074 [OLFR], 116092075 [OLFR], 116092076 [OLFR], 116092077 [OLFR], 116092078 [OLFR], 116092080 [OLFR], 116092081 [OLFR], 116092083 [OLFR], 116092084 [OLFR], 116092085 [OLFR], 116092087 [OLFR], 116092088 [OLFR], 116092089 [OLFR], 116092090 [OLFR], 116092091 [OLFR], 116092092 [OLFR], 116092093 [OLFR], 116092096 [OLFR], 116092097 [OLFR], 116092098 [OLFR], 116092099 [OLFR], 116092101 [OLFR], 116092102 [OLFR], 116092103 [OLFR], 116092104 [OLFR], 116092105 [OLFR], 116092107 [OLFR], 116092108 [OLFR], 116092109 [OLFR], 116092110 [OLFR], 116092111 [OLFR], 116092112 [OLFR], 116092113 [OLFR], 116092115 [OLFR], 116092116 [OLFR], 116092118 [OLFR], 116092119 [OLFR], 116092121 [OLFR], 116092122 [OLFR], 116092124 [OLFR], 116092125 [OLFR], 116092126 [OLFR], 116092129 [OLFR], 116092130 [OLFR], 116092131 [OLFR], 116092134 [OLFR], 116092136 [OLFR], 116092137 [OLFR], 116092138 [OLFR], 116092141 [OLFR], 116092142 [OLFR], 116092143 [OLFR], 116092144 [OLFR], 116092145 [OLFR], 116092146 [OLFR], 116092147 [OLFR], 116092149 [OLFR], 116092151 [OLFR], 116092152 [OLFR], 116092153 [OLFR], 116092154 [OLFR], 116092155 [OLFR], 116092156 [OLFR], 116092157 [OLFR], 116092158 [OLFR], 116092159 [OLFR], 116092160 [OLFR], 116092162 [OLFR], 116092163 [OLFR], 116092164 [OLFR], 116092165 [OLFR], 116092166 [OLFR], 116092168 [OLFR], 116092169 [OLFR], 116092170 [OLFR], 116092173 [OLFR], 116092174 [OLFR], 116092175 [OLFR], 116092176 [OLFR], 116092177 [OLFR], 116092178 [OLFR], 116092179 [OLFR], 116092180 [OLFR], 116092182 [OLFR], 116092183 [OLFR], 116092184 [OLFR], 116092185 [OLFR], 116092186 [OLFR], 116092187 [OLFR], 116092188 [OLFR], 116092189 [OLFR], 116092190 [OLFR], 116092191 [OLFR], 116092193 [OLFR], 116092194 [OLFR], 116092195 [OLFR], 116092196 [OLFR], 116092197 [OLFR], 116092198 [OLFR], 116092200 [OLFR], 116092201 [OLFR], 116092202 [OLFR], 116092203 [OLFR], 116092204 [OLFR], 116092205 [OLFR], 116092206 [OLFR], 116092207 [OLFR], 116092208 [OLFR], 116092209 [OLFR], 116092210 [OLFR], 116092211 [OLFR], 116092213 [OLFR], 116092215 [OLFR], 116092216 [OLFR], 116092217 [OLFR], 116092218 [OLFR], 116092219 [OLFR], 116092220 [OLFR], 116092222 [OLFR], 116092223 [OLFR], 116092224 [OLFR], 116092225 [OLFR], 116092227 [OLFR], 116092228 [OLFR], 116092229 [OLFR], 116092230 [OLFR], 116092231 [OLFR], 116092234 [OLFR], 116092235 [OLFR], 116092236 [OLFR], 116092237 [OLFR], 116092283 [OLFR], 116092284 [OLFR], 116092285 [OLFR], 116092286 [OLFR], 116092287 [OLFR], 116092288 [OLFR], 116092289 [OLFR], 116092290 [OLFR], 116092292 [OLFR], 116092293 [OLFR], 116092294 [OLFR], 116092295 [OLFR], 116092296 [OLFR], 116092297 [OLFR], 116092298 [OLFR], 116092300 [OLFR], 116092301 [OLFR], 116092304 [OLFR], 116092305 [OLFR], 116092306 [OLFR], 116092307 [OLFR], 116092308 [OLFR], 116092309 [OLFR], 116092310 [OLFR], 116092311 [OLFR], 116092313 [OLFR], 116092314 [OLFR], 116092447 [OLFR], 116092457 [OLFR], 116092469 [OLFR], 116093236 [OLFR], 116093247 [OLFR], 116094191 [OLFR], 116094245 [OLFR], 116095290 [OLFR], 116095291 [OLFR], 116095292 [OLFR], 116095294 [OLFR], 116095295 [OLFR], 116095317 [OLFR], 116095319 [OLFR], 116095320 [OLFR], 116095321 [OLFR], 116095322 [OLFR], 116095335 [OLFR], 116095521 [OLFR], 116095522 [OLFR], 116095524 [OLFR], 116095525 [OLFR], 116095526 [OLFR], 116095527 [OLFR], 116095528 [OLFR], 116095529 [OLFR], 116095532 [OLFR], 116095534 [OLFR], 116095756 [OLFR], 116095757 [OLFR], 116095758 [OLFR], 116095912 [OLFR], 116095914 [OLFR], 116096917 [OLFR], 116096944 [OLFR], 116098063 [OLFR], 116098064 [OLFR], 116098070 [OLFR], 116098082 [OLFR], 116098084 [OLFR], 116098086 [OLFR], 116098088 [OLFR], 116098089 [OLFR], 116098090 [OLFR], 116098091 [OLFR], 116098092 [OLFR], 116098093 [OLFR], 116098094 [OLFR], 116098095 [OLFR], 116098297 [OLFR], 116098298 [OLFR], 116098299 [OLFR], 116098522 [OLFR], 116098523 [OLFR], 116098526 [OLFR], 116098813 [OLFR], 116100615 [OLFR], 116100617 [OLFR], 116100620 [OLFR], 116100622 [OLFR], 116100623 [OLFR], 116100624 [OLFR], 116100625 [OLFR], 116100626 [OLFR], 116100628 [OLFR], 116100629 [OLFR], 116100630 [OLFR], 116100631 [OLFR], 116100633 [OLFR], 116100634 [OLFR], 116100635 [OLFR], 116100636 [OLFR], 116100659 [OLFR], 116100660 [OLFR], 116100662 [OLFR], 116100668 [OLFR], 116100669 [OLFR], 116100672 [OLFR], 116100674 [OLFR], 116100675 [OLFR], 116100676 [OLFR], 116100677 [OLFR], 116100679 [OLFR], 116100680 [OLFR], 116100681 [OLFR], 116100682 [OLFR], 116100683 [OLFR], 116100684 [OLFR], 116100685 [OLFR], 116100686 [OLFR], 116100687 [OLFR], 116100688 [OLFR], 116100690 [OLFR], 116100691 [OLFR], 116100692 [OLFR], 116100693 [OLFR], 116100694 [OLFR], 116100695 [OLFR], 116100696 [OLFR], 116100697 [OLFR], 116100698 [OLFR], 116100699 [OLFR], 116100700 [OLFR], 116100701 [OLFR], 116100702 [OLFR], 116100703 [OLFR], 116100704 [OLFR], 116100705 [OLFR], 116100706 [OLFR], 116100707 [OLFR], 116100708 [OLFR], 116100709 [OLFR], 116100710 [OLFR], 116100711 [OLFR], 116100712 [OLFR], 116100713 [OLFR], 116100714 [OLFR], 116100715 [OLFR], 116100716 [OLFR], 116100717 [OLFR], 116100718 [OLFR], 116100720 [OLFR], 116100721 [OLFR], 116100722 [OLFR], 116100723 [OLFR], 116100724 [OLFR], 116100726 [OLFR], 116100727 [OLFR], 116100728 [OLFR], 116100729 [OLFR], 116100731 [OLFR], 116100732 [OLFR], 116100733 [OLFR], 116100734 [OLFR], 116100735 [OLFR], 116100736 [OLFR], 116100737 [OLFR], 116100738 [OLFR], 116100740 [OLFR], 116100742 [OLFR], 116100743 [OLFR], 116100744 [OLFR], 116100746 [OLFR], 116100747 [OLFR], 116100749 [OLFR], 116100750 [OLFR], 116100753 [OLFR], 116100754 [OLFR], 116100755 [OLFR], 116100756 [OLFR], 116100757 [OLFR], 116100759 [OLFR], 116100760 [OLFR], 116100761 [OLFR], 116100762 [OLFR], 116100763 [OLFR], 116100764 [OLFR], 116100765 [OLFR], 116100766 [OLFR], 116100768 [OLFR], 116100769 [OLFR], 116100771 [OLFR], 116100773 [OLFR], 116100774 [OLFR], 116100775 [OLFR], 116100776 [OLFR], 116100777 [OLFR], 116100778 [OLFR], 116100779 [OLFR], 116100781 [OLFR], 116100782 [OLFR], 116100783 [OLFR], 116100784 [OLFR], 116100785 [OLFR], 116100786 [OLFR], 116100787 [OLFR], 116100792 [OLFR], 116100793 [OLFR], 116100795 [OLFR], 116100796 [OLFR], 116100797 [OLFR], 116100798 [OLFR], 116100799 [OLFR], 116100800 [OLFR], 116100801 [OLFR], 116100802 [OLFR], 116100803 [OLFR], 116100806 [OLFR], 116100807 [OLFR], 116100808 [OLFR], 116100809 [OLFR], 116100810 [OLFR], 116100811 [OLFR], 116100812 [OLFR], 116100815 [OLFR], 116100817 [OLFR], 116100818 [OLFR], 116100819 [OLFR], 116100820 [OLFR], 116100821 [OLFR], 116100822 [OLFR], 116100823 [OLFR], 116100824 [OLFR], 116100826 [OLFR], 116100829 [OLFR], 116100831 [OLFR], 116100833 [OLFR], 116100834 [OLFR], 116100836 [OLFR], 116100838 [OLFR], 116100839 [OLFR], 116100841 [OLFR], 116100842 [OLFR], 116100843 [OLFR], 116100845 [OLFR], 116100846 [OLFR], 116100848 [OLFR], 116100849 [OLFR], 116100850 [OLFR], 116100852 [OLFR], 116100853 [OLFR], 116100854 [OLFR], 116100855 [OLFR], 116100952 [OLFR], 116100953 [OLFR], 116100954 [OLFR], 116100958 [OLFR], 116100959 [OLFR], 116101046 [OLFR], 116101049 [OLFR], 116101050 [OLFR], 116101051 [OLFR], 116101052 [OLFR], 116101053 [OLFR], 116101054 [OLFR], 116101055 [OLFR], 116101056 [OLFR], 116101057 [OLFR], 116101059 [OLFR], 116101061 [OLFR], 116101063 [OLFR], 116101068 [OLFR], 116101069 [OLFR], 116101072 [OLFR], 116101073 [OLFR], 116101075 [OLFR], 116101077 [OLFR], 116101081 [OLFR], 116101082 [OLFR], 116101083 [OLFR], 116101085 [OLFR], 116101086 [OLFR], 116101087 [OLFR], 116101088 [OLFR], 116101089 [OLFR], 116101090 [OLFR], 116101091 [OLFR], 116101092 [OLFR], 116101093 [OLFR], 116101094 [OLFR], 116101095 [OLFR], 116101096 [OLFR], 116101097 [OLFR], 116101099 [OLFR], 116101100 [OLFR], 116101101 [OLFR], 116101103 [OLFR], 116101104 [OLFR], 116101105 [OLFR], 116101106 [OLFR], 116101304 [OLFR], 116101305 [OLFR], 116101308 [OLFR], 116101312 [OLFR], 116101313 [OLFR], 116101315 [OLFR], 116101316 [OLFR], 116101321 [OLFR], 116101323 [OLFR], 116101328 [OLFR], 116101329 [OLFR], 116101341 [OLFR], 116101344 [OLFR], 116101345 [OLFR], 116101417 [OLFR], 116101418 [OLFR], 116101420 [OLFR], 116101608 [OLFR], 116101609 [OLFR], 116101610 [OLFR], 116101611 [OLFR], 116101613 [OLFR], 116101614 [OLFR], 116101615 [OLFR], 116102696 [OLFR], 116102697 [OLFR], 116102698 [OLFR], 116102699 [OLFR], 116102701 [OLFR], 116102703 [OLFR], 116102704 [OLFR], 116102716 [OLFR], 116102743 [OLFR], 116102744 [OLFR], 116102745 [OLFR], 116102746 [OLFR], 116102755 [OLFR], 116102757 [OLFR], 116102758 [OLFR], 116102760 [OLFR], 116102761 [OLFR], 116103177 [OLFR], 116103178 [OLFR], 116103180 [OLFR], 116103181 [OLFR], 116103182 [OLFR], 116103184 [OLFR], 116103601 [OLFR], 116103613 [OLFR], 116103614 [OLFR], 116103616 [OLFR], 116103617 [OLFR], 116103845 [OLFR], 116103853 [OLFR], 116104459 [OLFR], 116104622 [OLFR], 116104686 [OLFR], 116104691 [OLFR], 116104698 [OLFR]) activates Gnal group (Gnal, Gnb1, Gng7, Gng13).
  Gnal group activates Adcy3.
  Adcy3 activates 3',5'-Cyclic AMP.
  3',5'-Cyclic AMP activates Cnga2/Cnga4/Cngb1.
  Calcium cation activates Ano2.
  Calcium cation activates Ncald by binding.
  Ncald activates Gucy2d/116101297 [GUCY2D_E].
  Gucy2d/116101297 [GUCY2D_E] activates 3',5'-Cyclic GMP.
  3',5'-Cyclic GMP activates Prkg1/Prkg2 and Cnga3.
  Grk3/Grk2 inhibits 116067826 [OLFR] group by phosphorylation.
  3',5'-Cyclic AMP activates Prkaca/Prkacb.
  Prkaca/Prkacb inhibits 116067826 [OLFR] group by phosphorylation.
  Arrb2/Arrb1 inhibits 116067826 [OLFR] group by phosphorylation.
  Rgs2 inhibits Adcy3.
  3',5'-Cyclic GMP activates Pde2a.
  Calcium cation activates Calml4 group (Calml4, Calm1, Calm2, Calm3, 116069997 [CALM], 116081777 [CALM], 116082411 [CALM], 116102663 [CALM]) by binding.
  Calml4 group inhibits Cnga2/Cnga4/Cngb1.
  Calml4 group activates Camk2b group (Camk2b, Camk2g, Camk2a, Camk2d) and Pde1b/Pde1a/Pde1c.
  Camk2b group inhibits Adcy3 by phosphorylation.

## Genes
  Grk3 (116068187): beta-adrenergic receptor kinase 2 isoform X1 [K00910; EC 2.7.11.15]
  Grk2 (116103332): beta-adrenergic receptor kinase 1 [K00910; EC 2.7.11.15]
  116069997: calmodulin-like [K02183]
  Calml4 (116073523): calmodulin-like protein 4 isoform X1 [K02183]
  Calm1 (116079808): calmodulin-1 [K02183]
  Calm2 (116079993): calmodulin-2 [K02183]
  116081777: calmodulin-like protein 3 [K02183]
  116082411: calmodulin-4 [K02183]
  Calm3 (116101711): calmodulin-3 [K02183]
  116102663: calmodulin-like [K02183]
  116067826: olfactory receptor [K04257]
  116069681: olfactory receptor [K04257]
  116071163: olfactory receptor [K04257]
  116071177: olfactory receptor [K04257]
  116071190: olfactory receptor [K04257]
  116071196: olfactory receptor [K04257]
  116071210: olfactory receptor [K04257]
  116071214: olfactory receptor [K04257]
  116071243: olfactory receptor [K04257]
  116071252: olfactory receptor [K04257]
  116071261: olfactory receptor [K04257]
  116071264: olfactory receptor [K04257]
  116071274: olfactory receptor [K04257]
  116071282: olfactory receptor [K04257]
  116071289: olfactory receptor [K04257]
  116071294: olfactory receptor [K04257]
  116071297: olfactory receptor [K04257]
  116071306: olfactory receptor [K04257]
  116072099: olfactory receptor [K04257]
  116072106: olfactory receptor [K04257]
  116072125: olfactory receptor [K04257]
  116072140: olfactory receptor [K04257]
  116072141: olfactory receptor [K04257]
  116072142: olfactory receptor [K04257]
  116072151: olfactory receptor [K04257]
  116072160: olfactory receptor [K04257]
  116072161: olfactory receptor [K04257]
  116072176: olfactory receptor [K04257]
  116072182: olfactory receptor [K04257]
  116072184: olfactory receptor [K04257]
  116072186: olfactory receptor [K04257]
  116072195: olfactory receptor [K04257]
  116072203: olfactory receptor [K04257]
  116072219: olfactory receptor [K04257]
  116072225: olfactory receptor [K04257]
  116072229: olfactory receptor [K04257]
  116072232: olfactory receptor [K04257]
  116072251: olfactory receptor [K04257]
  116072269: olfactory receptor [K04257]
  116072270: olfactory receptor [K04257]
  116072271: olfactory receptor [K04257]
  116072276: olfactory receptor [K04257]
  116072294: olfactory receptor [K04257]
  116072302: olfactory receptor [K04257]
  116072320: olfactory receptor [K04257]
  116072326: olfactory receptor [K04257]
  116072327: olfactory receptor [K04257]
  116072339: olfactory receptor [K04257]
  116072345: olfactory receptor [K04257]
  116072353: olfactory receptor [K04257]
  116072354: olfactory receptor [K04257]
  116072361: olfactory receptor [K04257]
  116072366: olfactory receptor [K04257]
  116072367: olfactory receptor [K04257]
  116072369: olfactory receptor [K04257]
  116072377: olfactory receptor [K04257]
  116072379: olfactory receptor [K04257]
  116072390: olfactory receptor [K04257]
  116072395: olfactory receptor [K04257]
  116072396: olfactory receptor [K04257]
  116072404: olfactory receptor [K04257]
  116072407: olfactory receptor [K04257]
  116072409: olfactory receptor [K04257]
  116072421: olfactory receptor [K04257]
  116072430: olfactory receptor [K04257]
  116072431: olfactory receptor [K04257]
  116072432: olfactory receptor [K04257]
  116072433: olfactory receptor [K04257]
  116072434: olfactory receptor [K04257]
  116072480: olfactory receptor [K04257]
  116072491: olfactory receptor [K04257]
  116072522: olfactory receptor [K04257]
  116072537: olfactory receptor [K04257]
  116072556: olfactory receptor [K04257]
  116072581: olfactory receptor [K04257]
  116072585: olfactory receptor [K04257]
  116072603: olfactory receptor [K04257]
  116072623: olfactory receptor [K04257]
  116072626: olfactory receptor [K04257]
  116072631: olfactory receptor [K04257]
  116072643: olfactory receptor [K04257]
  116072644: olfactory receptor [K04257]
  116072658: olfactory receptor [K04257]
  116072672: olfactory receptor [K04257]
  116072673: olfactory receptor [K04257]
  116072675: olfactory receptor [K04257]
  116072676: olfactory receptor [K04257]
  116072677: olfactory receptor [K04257]
  116072678: olfactory receptor [K04257]
  116072683: olfactory receptor [K04257]
  116072685: olfactory receptor [K04257]
  116072692: olfactory receptor [K04257]
  116072693: olfactory receptor [K04257]
  116072699: olfactory receptor [K04257]
  116072709: olfactory receptor [K04257]
  116072715: olfactory receptor [K04257]
  116072716: olfactory receptor [K04257]
  116072717: olfactory receptor [K04257]
  116072718: olfactory receptor [K04257]
  116072728: olfactory receptor [K04257]
  116072732: olfactory receptor [K04257]
  116072745: olfactory receptor [K04257]
  116072746: olfactory receptor [K04257]
  116072747: olfactory receptor [K04257]
  116072752: olfactory receptor [K04257]
  116072761: olfactory receptor [K04257]
  116072770: olfactory receptor [K04257]
  116072772: olfactory receptor [K04257]
  116072773: olfactory receptor [K04257]
  116072783: olfactory receptor [K04257]
  116072787: olfactory receptor [K04257]
  116072799: olfactory receptor [K04257]
  116072802: olfactory receptor [K04257]
  116072819: olfactory receptor [K04257]
  116072839: olfactory receptor [K04257]
  116072853: olfactory receptor [K04257]
  116072865: olfactory receptor [K04257]
  116072866: olfactory receptor [K04257]
  116072868: olfactory receptor [K04257]
  116072877: olfactory receptor [K04257]
  116072911: olfactory receptor [K04257]
  116072931: olfactory receptor [K04257]
  116072958: olfactory receptor [K04257]
  116072965: olfactory receptor [K04257]
  116073004: olfactory receptor [K04257]
  116073053: olfactory receptor [K04257]
  116073081: olfactory receptor [K04257]
  116073082: olfactory receptor [K04257]
  116073083: olfactory receptor [K04257]
  116073122: olfactory receptor [K04257]
  116073123: olfactory receptor [K04257]
  116073124: olfactory receptor [K04257]
  116073275: olfactory receptor [K04257]
  116073276: olfactory receptor [K04257]
  116073299: olfactory receptor [K04257]
  116073332: olfactory receptor [K04257]
  116073333: olfactory receptor [K04257]
  116073334: olfactory receptor [K04257]
  116073502: olfactory receptor [K04257]
  116073598: olfactory receptor [K04257]
  116074453: olfactory receptor [K04257]
  116074455: olfactory receptor [K04257]
  116074456: olfactory receptor [K04257]
  116074457: olfactory receptor [K04257]
  116074459: olfactory receptor [K04257]
  116074460: olfactory receptor [K04257]
  116074462: olfactory receptor [K04257]
  116074527: olfactory receptor [K04257]
  116074550: olfactory receptor [K04257]
  116074577: olfactory receptor [K04257]
  116074628: olfactory receptor [K04257]
  116074713: olfactory receptor [K04257]
  116074722: olfactory receptor [K04257]
  116074738: olfactory receptor [K04257]
  116074804: olfactory receptor [K04257]
  116074835: olfactory receptor [K04257]
  116074845: olfactory receptor [K04257]
  116074847: olfactory receptor [K04257]
  116074849: olfactory receptor [K04257]
  116074855: olfactory receptor [K04257]
  116074857: olfactory receptor [K04257]
  116074863: olfactory receptor [K04257]
  116074867: olfactory receptor [K04257]
  116074870: olfactory receptor [K04257]
  116074888: olfactory receptor [K04257]
  116074889: olfactory receptor [K04257]
  116074892: olfactory receptor [K04257]
  116074905: olfactory receptor [K04257]
  116074911: olfactory receptor [K04257]
  116074915: olfactory receptor [K04257]
  116074926: olfactory receptor [K04257]
  116074942: olfactory receptor [K04257]
  116074957: olfactory receptor [K04257]
  116075016: olfactory receptor [K04257]
  116075032: olfactory receptor [K04257]
  116075051: olfactory receptor [K04257]
  116075053: olfactory receptor [K04257]
  116075079: olfactory receptor [K04257]
  116075151: olfactory receptor [K04257]
  116075152: olfactory receptor [K04257]
  116075153: olfactory receptor [K04257]
  116075208: olfactory receptor [K04257]
  116075209: olfactory receptor [K04257]
  116075215: olfactory receptor [K04257]
  116075281: olfactory receptor [K04257]
  116075764: olfactory receptor [K04257]
  116075771: olfactory receptor [K04257]
  116075779: olfactory receptor [K04257]
  116075780: olfactory receptor [K04257]
  116075791: olfactory receptor [K04257]
  116075792: olfactory receptor [K04257]
  116075793: olfactory receptor [K04257]
  116075795: olfactory receptor [K04257]
  116075796: olfactory receptor [K04257]
  116075797: olfactory receptor [K04257]
  116075798: olfactory receptor [K04257]
  116075799: olfactory receptor [K04257]
  116075800: olfactory receptor [K04257]
  116075801: olfactory receptor [K04257]
  116075802: olfactory receptor [K04257]
  116075803: olfactory receptor [K04257]
  116075805: olfactory receptor [K04257]
  116075808: olfactory receptor [K04257]
  116075809: olfactory receptor [K04257]
  116075816: olfactory receptor [K04257]
  116075834: olfactory receptor [K04257]
  116075835: olfactory receptor [K04257]
  116075837: olfactory receptor [K04257]
  116075879: olfactory receptor [K04257]
  116075880: olfactory receptor [K04257]
  116075884: olfactory receptor [K04257]
  116075894: olfactory receptor [K04257]
  116075895: olfactory receptor [K04257]
  116075912: olfactory receptor [K04257]
  116075916: olfactory receptor [K04257]
  116075955: olfactory receptor [K04257]
  116075961: olfactory receptor [K04257]
  116075978: olfactory receptor [K04257]
  116076011: olfactory receptor [K04257]
  116076012: olfactory receptor [K04257]
  116076015: olfactory receptor [K04257]
  116076016: olfactory receptor [K04257]
  116076022: olfactory receptor [K04257]
  116076039: olfactory receptor [K04257]
  116076041: olfactory receptor [K04257]
  116076042: olfactory receptor [K04257]
  116076142: olfactory receptor [K04257]
  116076162: olfactory receptor [K04257]
  116076214: olfactory receptor [K04257]
  116076220: olfactory receptor [K04257]
  116076229: olfactory receptor [K04257]
  116076230: olfactory receptor [K04257]
  116076231: olfactory receptor [K04257]
  116076310: olfactory receptor [K04257]
  116076328: olfactory receptor [K04257]
  116076375: olfactory receptor [K04257]
  116076493: olfactory receptor [K04257]
  116076494: olfactory receptor [K04257]
  116076792: olfactory receptor [K04257]
  116076793: olfactory receptor [K04257]
  116076920: olfactory receptor [K04257]
  116077004: olfactory receptor [K04257]
  116077008: olfactory receptor [K04257]
  116077026: olfactory receptor [K04257]
  116077054: olfactory receptor [K04257]
  116077081: olfactory receptor [K04257]
  116077082: olfactory receptor [K04257]
  116077086: olfactory receptor [K04257]
  116077100: olfactory receptor [K04257]
  116077114: olfactory receptor [K04257]
  116077122: olfactory receptor [K04257]
  116077125: olfactory receptor [K04257]
  116077165: olfactory receptor [K04257]
  116077167: olfactory receptor [K04257]
  116077181: olfactory receptor [K04257]
  116077182: olfactory receptor [K04257]
  116077190: olfactory receptor [K04257]
  116077214: olfactory receptor [K04257]
  116077216: olfactory receptor [K04257]
  116077217: olfactory receptor [K04257]
  116077218: olfactory receptor [K04257]
  116077219: olfactory receptor [K04257]
  116077225: olfactory receptor [K04257]
  116077248: olfactory receptor [K04257]
  116077307: olfactory receptor [K04257]
  116077325: olfactory receptor [K04257]
  116077422: olfactory receptor [K04257]
  116077477: olfactory receptor [K04257]
  116077487: olfactory receptor [K04257]
  116077499: olfactory receptor [K04257]
  116077573: olfactory receptor [K04257]
  116077672: olfactory receptor [K04257]
  116077684: olfactory receptor [K04257]
  116077725: olfactory receptor [K04257]
  116077760: olfactory receptor [K04257]
  116077812: olfactory receptor [K04257]
  116077901: olfactory receptor [K04257]
  116078008: olfactory receptor [K04257]
  116078012: olfactory receptor [K04257]
  116078016: olfactory receptor [K04257]
  116078064: olfactory receptor [K04257]
  116078106: olfactory receptor [K04257]
  116078114: olfactory receptor [K04257]
  116078144: olfactory receptor [K04257]
  116078153: olfactory receptor [K04257]
  116078304: olfactory receptor [K04257]
  116078648: olfactory receptor [K04257]
  116078668: olfactory receptor [K04257]
  116078669: olfactory receptor [K04257]
  116078688: olfactory receptor [K04257]
  116078689: olfactory receptor [K04257]
  116078695: olfactory receptor [K04257]
  116078720: olfactory receptor [K04257]
  116078864: olfactory receptor [K04257]
  116078865: olfactory receptor [K04257]
  116078868: olfactory receptor [K04257]
